# Base excision repair - Pseudomonas qingdaonensis
KEGG pathway pqi03410
Organism: Pseudomonas qingdaonensis (Prokaryotes > Bacteria > other Gammaproteobacteria > Pseudomonas)
Projected from a reference pathway through KEGG orthologs, so not all of it need apply to this organism.
Only part of this genome's gene assignments is listed here.
Class: Genetic Information Processing > Replication and repair

Genes
- xth (KH389_14500): exodeoxyribonuclease III [K01142; EC 3.1.11.2]
- xthA (KH389_16625): exodeoxyribonuclease III [K01142; EC 3.1.11.2]
- crc (KH389_26550): catabolite repression control protein Crc [K01142; EC 3.1.11.2]
- KH389_00080: DNA-3-methyladenine glycosylase I [K01246; EC 3.2.2.20]
- KH389_07665: DNA-3-methyladenine glycosylase 2 family protein [K01247; EC 3.2.2.21]
- ligB (KH389_02085): NAD-dependent DNA ligase LigB [K01972; EC 6.5.1.2]
- ligA (KH389_08855): NAD-dependent DNA ligase LigA [K01972; EC 6.5.1.2]
- polA (KH389_00365): DNA polymerase I [K02335; EC 2.7.7.7]
- mutY (KH389_01575): A/G-specific adenine glycosylase [K03575; EC 3.2.2.31]
- ung (KH389_21350): uracil-DNA glycosylase [K03648; EC 3.2.2.27]
- KH389_23650: DNA-3-methyladenine glycosylase [K03652; EC 3.2.2.21]
- recJ (KH389_05655): single-stranded-DNA-specific exonuclease RecJ [K07462; EC 3.1.-.-]
- mutM (KH389_25535): bifunctional DNA-formamidopyrimidine glycosylase/DNA-(apurinic or apyrimidinic site) lyase [K10563; EC 3.2.2.23, 4.2.99.18]
- nth (KH389_20935): endonuclease III [K10773; EC 3.2.2.-, 4.2.99.18]
